Organism: Amycolatopsis arida. Proteins placed by automatic annotation (unreviewed entries).

Sub-pathway: 2-hydroxy-3-oxobutyl phosphate from D-ribulose 5-phosphate
Step 1 of 1: 3,4-dihydroxy-2-butanone-4-phosphate synthase (EC 4.1.99.12); GTP cyclohydrolase II (EC 3.5.4.25). Genes: ribBA (SAMN05421810_108176, A0A1I5Z328)
  D-ribulose 5-phosphate = (2S)-2-hydroxy-3-oxobutyl phosphate + formate + H(+) [RHEA:18457]
  GTP + 4 H2O = 2,5-diamino-6-hydroxy-4-(5-phosphoribosylamino)-pyrimidine + formate + 2 phosphate + 3 H(+) [RHEA:23704]

Sub-pathway: 5-amino-6-(D-ribitylamino)uracil from GTP
Step 2 of 4: diaminohydroxyphosphoribosylaminopyrimidine deaminase (EC 3.5.4.26); 5-amino-6-(5-phosphoribosylamino)uracil reductase (EC 1.1.1.193). Genes: SAMN05421810_108178 (A0A1I5Z3J5)
  2,5-diamino-6-hydroxy-4-(5-phosphoribosylamino)-pyrimidine + H2O + H(+) = 5-amino-6-(5-phospho-D-ribosylamino)uracil + NH4(+) [RHEA:21868]
  5-amino-6-(5-phospho-D-ribitylamino)uracil + NADP(+) = 5-amino-6-(5-phospho-D-ribosylamino)uracil + NADPH + H(+) [RHEA:17845]

Sub-pathway: riboflavin from 2-hydroxy-3-oxobutyl phosphate and 5-amino-6-(D-ribitylamino)uracil
Step 1 of 2: 6,7-dimethyl-8-ribityllumazine synthase (EC 2.5.1.78). Genes: ribH (SAMN05421810_108175, A0A1I5Z304)
  (2S)-2-hydroxy-3-oxobutyl phosphate + 5-amino-6-(D-ribitylamino)uracil = 6,7-dimethyl-8-(1-D-ribityl)lumazine + phosphate + 2 H2O + H(+) [RHEA:26152]

Pathway: riboflavin biosynthesis (cofactor biosynthesis) in Amycolatopsis arida.
